7-cyano-7-deazaguanine biosynthesis in Pseudomonas deceptionensis

Class: Purine metabolism. Proteins placed by automatic annotation (unreviewed entries).

Member: 6-carboxytetrahydropterin synthase (EC 4.1.2.50). Genes: SAMN04489800_4131 (A0A1H5NYY0)
  7,8-dihydroneopterin 3'-triphosphate + H2O = 6-carboxy-5,6,7,8-tetrahydropterin + triphosphate + acetaldehyde + 2 H(+) [RHEA:27966]
Member: 7-carboxy-7-deazaguanine synthase (EC 4.3.99.3). Genes: queE (SAMN04489800_4280, A0A0J6J7X1)
  6-carboxy-5,6,7,8-tetrahydropterin + H(+) = 7-carboxy-7-carbaguanine + NH4(+) [RHEA:27974]
Member: 7-cyano-7-deazaguanine synthase (EC 6.3.4.20). Genes: queC (SAMN04489800_4279, A0A0J6G4V0)
  7-carboxy-7-carbaguanine + NH4(+) + 2 ATP = 7-cyano-7-carbaguanine + 2 AMP + 2 diphosphate + 2 H(+) [RHEA:27982]
